Beta-alanine metabolism in Photobacterium phosphoreum
Subsystem of Photobacterium_phosphoreum_A38_bc82_testmultiplegenomes (TheMEMOLab/SalmonMicrobialGenomeAtlas_SMGA), a genome-scale metabolic model of Photobacterium phosphoreum. It holds 3 reactions and 1 gene.

1. Aminobutyraldehyde Dehydrogenase, EC 1.2.1.-, 1.2.1.19, 1.2.1.3
   4-Aminobutanal + H2O + NAD+ => 4-Aminobutanoate + 2 H+ + NADH  (cytosol)
   Genes: Photobacterium_phosphoreum_A38_bc82__testmultiplegenomes.RAST.CDS.4118

2. 4-Aminobutyraldehyde:nad[c]+ oxidoreductase
   4-Aminobutanal + H2O + NADP+ <=> 4-Aminobutanoate + 2 H+ + NADPH  (cytosol)
   Genes: Photobacterium_phosphoreum_A38_bc82__testmultiplegenomes.RAST.CDS.4118

3. Beta-Aminopropion Aldehyde:NAD+ Oxidoreductase
   beta-Aminopropion aldehyde + H2O + NAD+ => beta-alanine + 2 H+ + NADH  (cytosol)
   Genes: Photobacterium_phosphoreum_A38_bc82__testmultiplegenomes.RAST.CDS.4118